# Atrazine degradation - Marinomonas mediterranea
KEGG pathway mme00791
Organism: Marinomonas mediterranea (Prokaryotes > Bacteria > other Gammaproteobacteria > Marinomonas)
Derived from the reference map by orthology, which does not show that the pathway is active here.
Only part of this genome's gene assignments is listed here.
Class: Metabolism > Xenobiotics biodegradation and metabolism

[Reactions]
Urea => CO2. Urea + H2O <=> CO2 + 2 Ammonia (R00131, EC 3.5.1.5). Catalysed by urease subunit alpha: Marme_0124; urease subunit beta: Marme_0123; urease subunit gamma: Marme_0122.
Urea => HCO3-. Urea + 2 H2O <=> HCO3- + 2 Ammonia (R13420, EC 3.5.1.5). Catalysed by urease subunit alpha: Marme_0124; urease subunit beta: Marme_0123; urease subunit gamma: Marme_0122.
